One subsystem of 1756987.3 (emmamglass/ProbioticsAndWomensHealth), a genome-scale metabolic model of Peptoniphilus vaginalis: 7 reactions and 6 genes.
The model file names no subsystems; reactions are grouped by the subsystem or pathway that their identifiers have in BiGG, VMH, KEGG or MetaCyc, so a group may be only a fragment of its pathway.
Identifiers like dej:AWY79_10930 are KEGG genes, often of other species, which seem to stand in for this genome's matching genes.

1. Formate dehydrogenase (NADP+), EC 1.17.1.10, 1.2.1.43
   Formate + NADP -> NADPH + CO2  (cytosol)
   Genes: dej:AWY79_10930

2. Fructose-Bisphosphate Aldolase, Putative, EC 4.1.2.13
   Glycerone-phosphate + Glyceraldehyde3-phosphate <-> D-fructose-1,6-bisphosphate  (cytosol)
   Genes: phar:NCTC13077_01373

3. Phosphofructokinase, EC 2.7.1.11
   ATP + D-fructose-6-phosphate <-> ADP + H+ + D-fructose-1,6-bisphosphate  (cytosol)
   Genes: phar:NCTC13077_01210

4. Fructose-1,6-Bisphosphatase, Putative / D-Fructose-1,6-Bisphosphate 1-Phosphohydrolase, Putative / Fbpase, Putative, EC 3.1.3.11
   H2O + D-fructose-1,6-bisphosphate <-> Phosphate + D-fructose-6-phosphate  (cytosol)
   Genes: phar:NCTC13077_00831

5. (2S)-Lactyl-2-Diphospho-5'-Guanosine:7,8-Didemethyl-8-Hydroxy-5-Deazariboflavin Lactylphosphotransferase, EC 2.7.8.28
   7,8-didemethyl-8-hydroxy-5-deazariboflavin + lactyl-(2)-diphospho-(5')-guanosine -> 10-[(2S,3S,4R)-5-{[(1S)-1-carboxylatoethyl phosphonato]oxy}-2,3,4-trihydroxypentyl]-8-hydroxy- 2,4-dioxo-2H,3H,4H,10H-pyrimido[4,5-b]quinolin-3-ide + H+ + GMP  (cytosol)
   Genes: mmil:sm9_1937

6. L-glutamate:coenzyme F420-0 ligase (GDP-forming), EC 6.3.2.31
   10-[(2S,3S,4R)-5-{[(1S)-1-carboxylatoethyl phosphonato]oxy}-2,3,4-trihydroxypentyl]-8-hydroxy- 2,4-dioxo-2H,3H,4H,10H-pyrimido[4,5-b]quinolin-3-ide + L-Glutamate + GTP -> Coenzyme F420-1 + Phosphate + GDP + H+  (cytosol)
   Genes: mhaz:BHR79_04100

7. L-glutamate:coenzyme F420-1 ligase (GDP-forming), EC 6.3.2.34
   Coenzyme F420-1 + L-Glutamate + GTP -> Coenzyme F420 + Phosphate + GDP + H+  (cytosol)
   Genes: mhaz:BHR79_04100

Genes: dej:AWY79_10930, phar:NCTC13077_01210, phar:NCTC13077_01373, mhaz:BHR79_04100, mmil:sm9_1937, phar:NCTC13077_00831

Subsystem: Methane metabolism